Organism: Oryza sativa Japonica Group
Source: MapMan bin assignment (MapMan store resource 541)

Genes assigned to this bin (4):
LOC_Os06g39718, LOC_Os08g15312, LOC_Os10g21308, p0c457|rk33_orysj

MapMan bin: Protein biosynthesis > organelle machinery > plastidial ribosome biogenesis > large ribosomal subunit proteome > component bL33c
Identifier: 17.6.2.2.28
Parent bin: Protein biosynthesis > organelle machinery > plastidial ribosome biogenesis > large ribosomal subunit proteome
